Peptidoglycan recycling in Streptomyces aurantiacus JA 4570

Class: Cell wall biogenesis. Proteins placed by automatic annotation (unreviewed entries).

Member: anhydro-N-acetylmuramic acid kinase (EC 2.7.1.170). Genes: anmK (STRAU_7136, S3ZB23)
  1,6-anhydro-N-acetyl-beta-muramate + ATP + H2O = N-acetyl-D-muramate 6-phosphate + ADP + H(+) [RHEA:24952]
